L-lysine biosynthesis via DAP pathway in Jannaschia seohaensis

Class: Amino-acid biosynthesis. Proteins placed by automatic annotation (unreviewed entries).

Sub-pathway: (S)-tetrahydrodipicolinate from L-aspartate
Step 1 of 4: aspartate kinase (EC 2.7.2.4). Genes: BCF38_1163 (A0A2Y9B364)
  L-aspartate + ATP = 4-phospho-L-aspartate + ADP [RHEA:23776]
Step 2 of 4: aspartate-semialdehyde dehydrogenase (EC 1.2.1.11). Genes: asd (BCF38_1089, A0A2Y9C1X7)
  L-aspartate 4-semialdehyde + phosphate + NADP(+) = 4-phospho-L-aspartate + NADPH + H(+) [RHEA:24284]
Step 3 of 4: 4-hydroxy-tetrahydrodipicolinate synthase (EC 4.3.3.7). Genes: dapA (BCF38_101821, A0A2Y9A477)
  L-aspartate 4-semialdehyde + pyruvate = (2S,4S)-4-hydroxy-2,3,4,5-tetrahydrodipicolinate + H2O + H(+) [RHEA:34171]
Step 4 of 4: 4-hydroxy-tetrahydrodipicolinate reductase (EC 1.17.1.8). Genes: dapB (BCF38_101408, A0A2Y9A7X1)
  (S)-2,3,4,5-tetrahydrodipicolinate + NAD(+) + H2O = (2S,4S)-4-hydroxy-2,3,4,5-tetrahydrodipicolinate + NADH + H(+) [RHEA:35323]
  (S)-2,3,4,5-tetrahydrodipicolinate + NADP(+) + H2O = (2S,4S)-4-hydroxy-2,3,4,5-tetrahydrodipicolinate + NADPH + H(+) [RHEA:35331]

Sub-pathway: LL-2,6-diaminopimelate from (S)-tetrahydrodipicolinate (succinylase route)
Step 1 of 3: 2,3,4,5-tetrahydropyridine-2,6-dicarboxylate N-succinyltransferase (EC 2.3.1.117). Genes: dapD (BCF38_101323, A0A2Y9BVZ4)
  (S)-2,3,4,5-tetrahydrodipicolinate + succinyl-CoA + H2O = (S)-2-succinylamino-6-oxoheptanedioate + CoA [RHEA:17325]
Step 3 of 3: succinyl-diaminopimelate desuccinylase (EC 3.5.1.18). Genes: dapE (BCF38_101623, A0A2Y9A1R8), BCF38_11717 (A0A2Y9BAB4)
  N-succinyl-(2S,6S)-2,6-diaminopimelate + H2O = (2S,6S)-2,6-diaminopimelate + succinate [RHEA:22608]

Sub-pathway: DL-2,6-diaminopimelate from LL-2,6-diaminopimelate
Step 1 of 1: diaminopimelate epimerase (EC 5.1.1.7). Genes: dapF (BCF38_10168, A0A2Y9A0G1)
  (2S,6S)-2,6-diaminopimelate = meso-2,6-diaminopimelate [RHEA:15393]

Sub-pathway: L-lysine from DL-2,6-diaminopimelate
Step 1 of 1: diaminopimelate decarboxylase (EC 4.1.1.20). Genes: lysA (BCF38_105120, A0A2Y9AVV7)
  meso-2,6-diaminopimelate + H(+) = L-lysine + CO2 [RHEA:15101]
